Gemmobacter-aquarius (paromita98/RECONSTRUCTION-OF-GENOME-SCALE-METABOLIC-MODEL): cyanide degradation
Organism: Paragemmobacter aquarius
3 reactions.

1. Cysteine hydrogen-sulfide-lyase (adding HCN), EC 4.4.1.9
   HCN + Cysteine ⇌ H+ + H2S + L-3-Cyanoalanine  (cytosol)
   KEGG R02846, R03524; MetaNetX MNXR107771

2. L-cysteine hydrogen-sulfide-lyase (adding HCN), EC 4.4.1.9
   L-Cysteine + HCN → H+ + H2S + L-3-Cyanoalanine  (cytosol)
   KEGG R02846, R03524; MetaNetX MNXR107771

3. Cysteine hydrogen-sulfide-lyase (adding HCN), EC 4.4.1.9
   HCN + D-Cysteine → H+ + H2S + L-3-Cyanoalanine  (cytosol)